Organism: Microbacterium thalassium. Proteins placed by automatic annotation (unreviewed entries).

Sub-pathway: D-glyceraldehyde 3-phosphate and glycerone phosphate from D-glucose
Step 2 of 4: glucose-6-phosphate isomerase (EC 5.3.1.9). Genes: pgi (HD594_000354, A0A7X0FN46), pgi (HD594_002063, A0A7X0FRA3)
  alpha-D-glucose 6-phosphate = beta-D-fructose 6-phosphate [RHEA:11816]
Step 3 of 4: 6-phosphofructokinase (EC 2.7.1.11). Genes: pfkA (HD594_001790, A0A7X0FQW9)
  beta-D-fructose 6-phosphate + ATP = beta-D-fructose 1,6-bisphosphate + ADP + H(+) [RHEA:16109]
Step 4 of 4: fructose-bisphosphate aldolase (EC 4.1.2.13). Genes: HD594_002688 (A0A7X0FRI6)
  beta-D-fructose 1,6-bisphosphate = D-glyceraldehyde 3-phosphate + dihydroxyacetone phosphate [RHEA:14729]

Sub-pathway: D-glyceraldehyde 3-phosphate from glycerone phosphate
Step 1 of 1: triose-phosphate isomerase (EC 5.3.1.1). Genes: tpiA (HD594_002057, A0A7X0KV55)
  D-glyceraldehyde 3-phosphate = dihydroxyacetone phosphate [RHEA:18585]

Sub-pathway: pyruvate from D-glyceraldehyde 3-phosphate
Step 2 of 5: phosphoglycerate kinase (EC 2.7.2.3). Genes: pgk (HD594_002056, A0A7X0KV26)
  (2R)-3-phosphoglycerate + ATP = (2R)-3-phospho-glyceroyl phosphate + ADP [RHEA:14801]
Step 3 of 5: phosphoglycerate mutase (2,3-diphosphoglycerate-dependent) (EC 5.4.2.11); phosphoglycerate mutase (2,3-diphosphoglycerate-independent) (EC 5.4.2.12). Genes: gpmA (HD594_002893, A0A7X0KVT6)
  (2R)-2-phosphoglycerate = (2R)-3-phosphoglycerate [RHEA:15901]
Step 4 of 5: phosphopyruvate hydratase (EC 4.2.1.11). Genes: eno (HD594_002720, A0A7X0FSP7)
  (2R)-2-phosphoglycerate = phosphoenolpyruvate + H2O [RHEA:10164]
Step 5 of 5: pyruvate kinase (EC 2.7.1.40). Genes: HD594_002165 (A0A7X0FRL6), HD594_002445 (A0A7X0KVD8), HD594_003091 (A0A7X0KW19)
  pyruvate + ATP = phosphoenolpyruvate + ADP + H(+) [RHEA:18157]

Pathway: glycolysis (carbohydrate degradation) in Microbacterium thalassium.
